AMP biosynthesis via salvage pathway in Candidatus Mesenet longicola

Class: Purine metabolism. Proteins placed by automatic annotation (unreviewed entries).

Sub-pathway: AMP from ADP
Step 1 of 1: adenylate kinase (EC 2.7.4.3). Genes: adk (sL5_01630, A0A8J3HUI3)
  AMP + ATP = 2 ADP [RHEA:12973]
